Organism: Paenibacillus durus. Proteins placed by automatic annotation (unreviewed entries).

Sub-pathway: L-histidine from 5-phospho-alpha-D-ribose 1-diphosphate
Step 1 of 9: ATP phosphoribosyltransferase (EC 2.4.2.17). Genes: hisG (PDUR_00790, A0A089HJ55), PDUR_26855 (A0A089J1M2)
  1-(5-phospho-beta-D-ribosyl)-ATP + diphosphate = 5-phospho-alpha-D-ribose 1-diphosphate + ATP [RHEA:18473]
Step 3 of 9: phosphoribosyl-AMP cyclohydrolase (EC 3.5.4.19); phosphoribosyl-ATP diphosphatase (EC 3.6.1.31). Genes: hisI (PDUR_00825, A0A089HHZ9)
  1-(5-phospho-beta-D-ribosyl)-5'-AMP + H2O = 1-(5-phospho-beta-D-ribosyl)-5-[(5-phospho-beta-D-ribosylamino)methylideneamino]imidazole-4-carboxamide [RHEA:20049]
  1-(5-phospho-beta-D-ribosyl)-ATP + H2O = 1-(5-phospho-beta-D-ribosyl)-5'-AMP + diphosphate + H(+) [RHEA:22828]
Step 4 of 9: 1-(5-phosphoribosyl)-5-[(5-phosphoribosylamino)methylideneamino]imidazole-4-carboxamide isomerase (EC 5.3.1.16). Genes: hisA (PDUR_00810, A0A089INR5)
  1-(5-phospho-beta-D-ribosyl)-5-[(5-phospho-beta-D-ribosylamino)methylideneamino]imidazole-4-carboxamide = 5-[(5-phospho-1-deoxy-D-ribulos-1-ylimino)methylamino]-1-(5-phospho-beta-D-ribosyl)imidazole-4-carboxamide [RHEA:15469]
Step 5 of 9: imidazole glycerol-phosphate synthase (EC 4.3.2.10). Genes: hisF (PDUR_00820, A0A089HFK8)
  5-[(5-phospho-1-deoxy-D-ribulos-1-ylimino)methylamino]-1-(5-phospho-beta-D-ribosyl)imidazole-4-carboxamide + L-glutamine = D-erythro-1-(imidazol-4-yl)glycerol 3-phosphate + 5-amino-1-(5-phospho-beta-D-ribosyl)imidazole-4-carboxamide + L-glutamate + H(+) [RHEA:24793]
Step 5 of 9: imidazole glycerol-phosphate synthase (EC 4.3.2.10); glutaminase (EC 3.5.1.2). Genes: hisH (PDUR_00805, A0A089HJZ8)
  5-[(5-phospho-1-deoxy-D-ribulos-1-ylimino)methylamino]-1-(5-phospho-beta-D-ribosyl)imidazole-4-carboxamide + L-glutamine = D-erythro-1-(imidazol-4-yl)glycerol 3-phosphate + 5-amino-1-(5-phospho-beta-D-ribosyl)imidazole-4-carboxamide + L-glutamate + H(+) [RHEA:24793]
  L-glutamine + H2O = L-glutamate + NH4(+) [RHEA:15889]
Step 6 of 9: imidazoleglycerol-phosphate dehydratase (EC 4.2.1.19). Genes: hisB (PDUR_00800, A0A089HHZ5)
  D-erythro-1-(imidazol-4-yl)glycerol 3-phosphate = 3-(imidazol-4-yl)-2-oxopropyl phosphate + H2O [RHEA:11040]
Step 7 of 9: histidinol-phosphate transaminase (EC 2.6.1.9). Genes: hisC (PDUR_14835, A0A089HM57), hisC (PDUR_17410, A0A089HQZ4)
  L-histidinol phosphate + 2-oxoglutarate = 3-(imidazol-4-yl)-2-oxopropyl phosphate + L-glutamate [RHEA:23744]
Step 8 of 9: histidinol-phosphatase (EC 3.1.3.15). Genes: PDUR_00830 (A0A089HK05), PDUR_21880 (A0A089HV61)
  L-histidinol phosphate + H2O = L-histidinol + phosphate [RHEA:14465]
Step 9 of 9: histidinol dehydrogenase (EC 1.1.1.23). Genes: hisD (PDUR_00795, A0A089HFK3)
  L-histidinol + 2 NAD(+) + H2O = L-histidine + 2 NADH + 3 H(+) [RHEA:20641]

Not placed at a step:
Other members. Genes: hisZ (PDUR_00785, A0A089INQ8)

Pathway: L-histidine biosynthesis (amino-acid biosynthesis) in Paenibacillus durus.
